Organism: Rhabdornis inornatus. Proteins placed by automatic annotation (unreviewed entries).

Member: alkylglycerone-phosphate synthase (EC 2.5.1.26). Genes: Agps_0 (RHAINO_R00087, A0A7K9KVU0), Agps_2 (RHAINO_R00090, A0A7K9KVY2), Agps_1 (RHAINO_R00089, A0A7K9KW63)
  a long chain fatty alcohol + a 1-acylglycerone 3-phosphate = a 1-O-alkylglycerone 3-phosphate + a long-chain fatty acid + H(+) [RHEA:36171]

Pathway: ether lipid biosynthesis (glycerolipid metabolism) in Rhabdornis inornatus.
